5-phospho-alpha-D-ribose 1-diphosphate biosynthesis in Mycoplasma phocoenae

Class: Metabolic intermediate biosynthesis. Proteins placed by automatic annotation (unreviewed entries).

Member: phosphopentomutase (EC 5.4.2.7). Genes: deoB (HGG69_01350, A0A858U8B8)
  2-deoxy-alpha-D-ribose 1-phosphate = 2-deoxy-D-ribose 5-phosphate [RHEA:27658]
  alpha-D-ribose 1-phosphate = D-ribose 5-phosphate [RHEA:18793]
